Organism: Proteus vulgaris. Proteins placed by automatic annotation (unreviewed entries).

Sub-pathway: CMP-3-deoxy-D-manno-octulosonate from 3-deoxy-D-manno-octulosonate and CTP
Step 1 of 1: 3-deoxy-manno-octulosonate cytidylyltransferase (EC 2.7.7.38). Genes: kdsB (GTH24_06175, A0A6G6SI46)
  3-deoxy-alpha-D-manno-oct-2-ulosonate + CTP = CMP-3-deoxy-beta-D-manno-octulosonate + diphosphate [RHEA:23448]

Pathway: CMP-3-deoxy-D-manno-octulosonate biosynthesis (nucleotide-sugar biosynthesis) in Proteus vulgaris.
